A KEGG organism pathway
Organism: Wallemia ichthyophaga (Eukaryotes > Fungi > Basidiomycetes > Wallemiomycetes)
Genes are placed on KEGG's reference pathway by orthology. The organism may not use every step.

## Reactions
- 4-Hydroxybenzoate + all-trans-Polyprenyl diphosphate => 4-Hydroxy-3-polyprenylbenzoate. all-trans-Polyprenyl diphosphate + 4-Hydroxybenzoate <=> 4-Hydroxy-3-polyprenylbenzoate + Diphosphate (R05000, EC 2.5.1.39). Catalysed by 4-hydroxybenzoate polyprenyltransferase: J056_003963.
- 4-Hydroxy-3-polyprenylbenzoate => 3,4-Dihydroxy-5-polyprenylbenzoate. 4-Hydroxy-3-polyprenylbenzoate + 2 Reduced [2Fe-2S] ferredoxin + Oxygen + 2 H+ <=> 3,4-Dihydroxy-5-polyprenylbenzoate + 2 Oxidized [2Fe-2S] ferredoxin + H2O (R08770, EC 1.14.15.45). Catalysed by 4-hydroxy-3-polyprenylbenzoate 5-hydroxylase / 2-methoxy-6-polyprenylphenol 4-hydroxylase: J056_004417.
- 2-Polyprenyl-6-methoxyphenol => 2-Methoxy-6-all-trans-polyprenyl-1,4-benzoquinol. 2-Polyprenyl-6-methoxyphenol + 2 Reduced [2Fe-2S] ferredoxin + Oxygen + 2 H+ <=> 2-Methoxy-6-all-trans-polyprenyl-1,4-benzoquinol + 2 Oxidized [2Fe-2S] ferredoxin + H2O (R13426, EC 1.14.15.46). Catalysed by 4-hydroxy-3-polyprenylbenzoate 5-hydroxylase / 2-methoxy-6-polyprenylphenol 4-hydroxylase: J056_004417.
- 2-Methoxy-6-all-trans-polyprenyl-1,4-benzoquinol => 5-Methoxy-2-methyl-3-(all-trans-polyprenyl)benzene-1,4-diol. S-Adenosyl-L-methionine + 2-Methoxy-6-all-trans-polyprenyl-1,4-benzoquinol <=> S-Adenosyl-L-homocysteine + 5-Methoxy-2-methyl-3-(all-trans-polyprenyl)benzene-1,4-diol (R09737, EC 2.1.1.201). Catalysed by 2-methoxy-6-polyprenyl-1,4-benzoquinol methylase: J056_003499.
- 5-Methoxy-2-methyl-3-(all-trans-polyprenyl)benzene-1,4-diol => 3-Demethylubiquinol. 5-Methoxy-2-methyl-3-(all-trans-polyprenyl)benzene-1,4-diol + Reduced acceptor + Oxygen <=> 3-Demethylubiquinol + Acceptor + H2O (R12067, EC 1.14.99.60). Catalysed by 3-demethoxyubiquinol 3-hydroxylase: J056_000892.
- Phylloquinone => Phylloquinol. Phylloquinone + NADH + H+ <=> Phylloquinol + NAD+ (R03816, EC 1.6.5.2). Catalysed by NAD(P)H dehydrogenase (quinone): J056_003828.
- Links 2-Polyprenyl-3-methyl-6-methoxy-1,4-benzoquinone and 2-Polyprenyl-3-methyl-5-hydroxy-6-methoxy-1,4-benzoquinone. 2-Polyprenyl-3-methyl-6-methoxy-1,4-benzoquinone + Reduced acceptor + Oxygen <=> 2-Polyprenyl-3-methyl-5-hydroxy-6-methoxy-1,4-benzoquinone + Acceptor + H2O (R08775, EC 1.14.13.-). Catalysed by 3-demethoxyubiquinol 3-hydroxylase: J056_000892.
- Menaquinone => Menaquinol. Menaquinone + H+ + NADH <=> Menaquinol + NAD+ (R02964, EC 1.6.5.2). Catalysed by NAD(P)H dehydrogenase (quinone): J056_003828.
- 4-Coumarate => p-Coumaroyl-CoA. ATP + 4-Coumarate + CoA <=> AMP + Diphosphate + p-Coumaroyl-CoA (R01616, EC 6.2.1.12). Catalysed by 4-coumarate--CoA ligase: J056_002875, J056_004091, J056_004092, J056_001766.
- 2-Polyprenyl-6-methoxyphenol + Oxygen <=> 2-Polyprenyl-6-methoxy-1,4-benzoquinone + H2O (R08773, EC 1.14.13.-). Catalysed by 4-hydroxy-3-polyprenylbenzoate 5-hydroxylase / 2-methoxy-6-polyprenylphenol 4-hydroxylase: J056_004417.
- 2-Polyprenyl-6-methoxy-1,4-benzoquinone + S-Adenosyl-L-methionine <=> 2-Polyprenyl-3-methyl-6-methoxy-1,4-benzoquinone + S-Adenosyl-L-homocysteine (R08774). Catalysed by 2-methoxy-6-polyprenyl-1,4-benzoquinol methylase: J056_003499.

This pathway is Ubiquinone and other terpenoid-quinone biosynthesis - Wallemia ichthyophaga.
KEGG pathway wic00130
Class: Metabolism > Metabolism of cofactors and vitamins
